Carbapenem biosynthesis - Syntrophotalea carbinolica
KEGG pathway pca00332
Organism: Syntrophotalea carbinolica (Prokaryotes > Bacteria > Thermodesulfobacteriota > Syntrophotalea)
The steps and any description are KEGG's general ones. This genome's genes are matched to them by orthology.
Class: Metabolism > Biosynthesis of other secondary metabolites

[Reactions]
  L-Glutamate => L-Glutamyl 5-phosphate. ATP + L-Glutamate <=> ADP + L-Glutamyl 5-phosphate (R00239, EC 2.7.2.11). Catalysed by glutamate 5-kinase: proB (Pcar_2580).
  L-Glutamyl 5-phosphate => L-Glutamate 5-semialdehyde. L-Glutamate 5-semialdehyde + Orthophosphate + NADP+ <=> L-Glutamyl 5-phosphate + NADPH + H+ (R03313, EC 1.2.1.41). Catalysed by glutamate-5-semialdehyde dehydrogenase: proA (Pcar_2579).
